Organism: Utricularia gibba
Source: MapMan bin assignment (PLAZA 5.0)

Genes assigned to this bin (2):
- unitig_0.g1157
- unitig_746.g26697

MapMan bin: RNA processing > messenger ribonucleoparticle (mRNP) export > TREX/THO mRNP trafficking complex > regulatory mRNA export factor (SDE5)
Identifier: 16.10.1.5
Parent bin: RNA processing > messenger ribonucleoparticle (mRNP) export > TREX/THO mRNP trafficking complex
